Terpenoid backbone biosynthesis in Pseudomonas stutzeri ATCC 17588 LMG 11199
Subsystem of AGORA2 Pseudomonas stutzeri ATCC 17588 LMG 11199, a genome-scale metabolic model of Pseudomonas stutzeri ATCC 17588 LMG 11199, version 2.01. It holds 16 reactions and 7 genes.
Reactions are grouped by the subsystem they have in other AGORA2 strains.

1. 1-deoxy-D-xylulose 5-phosphate synthase, EC 4.1.3.37
   Glyceraldehyde 3-phosphate + H+ + Pyruvate → CO2 + 1-deoxy-D-xylulose 5-phosphate  (cytoplasm)
   Genes: 96563.4.3662.peg

2. 1-deoxy-D-xylulose reductoisomerase, reversible, EC 1.1.1.267
   1-deoxy-D-xylulose 5-phosphate + H+ + NADPH ⇌ 2-C-methyl-D-erythritol 4-phosphate + NADP+  (cytoplasm)
   Genes: Psudomonas_stutzeri_ATCC_17588_LMG_11199__.RAST.CDS.1093

3. 2-C-methyl-D-erythritol 4-phosphate cytidylyltransferase, EC 2.7.7.60
   2-C-methyl-D-erythritol 4-phosphate + CTP + H+ → 4-(cytidine 5-diphospho)-2-C-methyl-D-erythritol + Diphosphate  (cytoplasm)
   Genes: Psudomonas_stutzeri_ATCC_17588_LMG_11199__.RAST.CDS.1077

4. 4-(cytidine 5-diphospho)-2-C-methyl-D-erythritol kinase, EC 2.7.1.148
   4-(cytidine 5-diphospho)-2-C-methyl-D-erythritol + ATP → 2-phospho-4-(cytidine 5-diphospho)-2-C-methyl-D-erythritol + ADP + H+  (cytoplasm)

5. 2-C-methyl-D-erythritol 2,4-cyclodiphosphate synthase, EC 4.6.1.12
   2-phospho-4-(cytidine 5-diphospho)-2-C-methyl-D-erythritol → 2-C-methyl-D-erythritol 2,4-cyclodiphosphate + CMP  (cytoplasm)
   Genes: Psudomonas_stutzeri_ATCC_17588_LMG_11199__.RAST.CDS.1068

6. 2C-methyl-D-erythritol 2,4 cyclodiphosphate dehydratase, EC 1.17.7.1
   2-C-methyl-D-erythritol 2,4-cyclodiphosphate + NADH → 1-hydroxy-2-methyl-2-(E)-butenyl 4-diphosphate + H2O + NAD+  (cytoplasm)
   Genes: Psudomonas_stutzeri_ATCC_17588_LMG_11199__.RAST.CDS.2044

7. 1-hydroxy-2-methyl-2-(E)-butenyl 4-diphosphate reductase (dmpp), EC 1.17.1.2
   1-hydroxy-2-methyl-2-(E)-butenyl 4-diphosphate + H+ + NADH → Dimethylallyl diphosphate + H2O + NAD+  (cytoplasm)
   Genes: Psudomonas_stutzeri_ATCC_17588_LMG_11199__.RAST.CDS.1711

8. 4-hydroxy-3-methylbut-2-enyl diphosphate reductase (NADP), reversible, EC 1.17.1.2
   1-hydroxy-2-methyl-2-(E)-butenyl 4-diphosphate + H+ + NADPH ⇌ Dimethylallyl diphosphate + H2O + NADP+  (cytoplasm)
   Genes: Psudomonas_stutzeri_ATCC_17588_LMG_11199__.RAST.CDS.1711

9. 1-hydroxy-2-methyl-2-(E)-butenyl 4-diphosphate reductase (ipdp), EC 1.17.1.2
   1-hydroxy-2-methyl-2-(E)-butenyl 4-diphosphate + H+ + NADH → H2O + Isopentenyl diphosphate + NAD+  (cytoplasm)
   Genes: Psudomonas_stutzeri_ATCC_17588_LMG_11199__.RAST.CDS.1711

10. all-trans-Heptaprenyltransferase, EC 2.5.1.90
   all-trans-Heptaprenyl diphosphate + Isopentenyl diphosphate → all-trans-Octaprenyl diphosphate + Diphosphate  (cytoplasm)

11. trans-hexaprenyltranstransferase, EC 2.5.1.30
   all-trans-Hexaprenyl diphosphate + Isopentenyl diphosphate → all-trans-Heptaprenyl diphosphate + Diphosphate  (cytoplasm)

12. Hexaprenyl-pyrophosphate-synthase, EC 2.5.1.83
   Farnesyl diphosphate + 3 Isopentenyl diphosphate → all-trans-Hexaprenyl diphosphate + 3 Diphosphate  (cytoplasm)

13. isopentenyl-diphosphateNAD(P)+ oxidoreductase, EC 1.17.1.2
   1-hydroxy-2-methyl-2-(E)-butenyl 4-diphosphate + H+ + NADPH → H2O + Isopentenyl diphosphate + NADP+  (cytoplasm)
   Genes: Psudomonas_stutzeri_ATCC_17588_LMG_11199__.RAST.CDS.1711

14. geranylgeranyltransferase, EC 2.5.1.32
   2 2-trans,6-trans,10-trans-geranylgeranyl diphosphate(3-) ⇌ Prephytoene diphosphate + Diphosphate  (cytoplasm)
   Genes: Psudomonas_stutzeri_ATCC_17588_LMG_11199__.RAST.CDS.434

15. geranylgeranyltransferase, EC 2.5.1.32
   Prephytoene diphosphate ⇌ Phytoene + Diphosphate  (cytoplasm)
   Genes: Psudomonas_stutzeri_ATCC_17588_LMG_11199__.RAST.CDS.434

16. geranylgeranyltransferase, EC 2.5.1.32
   Prephytoene diphosphate ⇌ 15-cis-Phytoene + Diphosphate  (cytoplasm)
   Genes: Psudomonas_stutzeri_ATCC_17588_LMG_11199__.RAST.CDS.434